Hypericibacter-adhaerens (paromita98/RECONSTRUCTION-OF-GENOME-SCALE-METABOLIC-MODEL): L-proline degradation I
Organism: Hypericibacter adhaerens
8 reactions and 9 genes.

1. L-Glutamate 5-semialdehyde:NAD+ oxidoreductase (rxn00183_c0), EC 1.2.1.88, 1.5.1.12
   H2O + NAD + L-Glutamate5-semialdehyde → 2 H+ + NADH + L-Glutamate  (cytosol)
   Genes: NZ_CP042582_1_1520506_1523526 or NZ_CP042582_1_1991488_1992942 or NZ_CP042582_1_2951513_2950020 or NZ_CP042582_1_4032008_4030599 or NZ_CP042582_1_4076570_4075095 or NZ_CP042582_1_5118402_5119871 or NZ_CP042582_1_5355824_5357293 or NZ_CP042582_1_714560_713142 or NZ_CP042582_1_722218_720725
   KEGG R00245; MetaNetX MNXR103352

2. L-glutamate 5-semialdehyde dehydratase (spontaneous) (rxn02374_c0)
   L-Glutamate5-semialdehyde → H2O + H+ + 1-Pyrroline-5-carboxylate  (cytosol)
   KEGG R03314; MetaNetX MNXR99897

3. (S)-1-pyrroline-5-carboxylate:NAD+ oxidoreductase (rxn00503_c0), EC 1.2.1.88, 1.5.1.12
   2 H2O + NAD + 1-Pyrroline-5-carboxylate → H+ + NADH + L-Glutamate  (cytosol)
   Genes: NZ_CP042582_1_1520506_1523526 or NZ_CP042582_1_1991488_1992942 or NZ_CP042582_1_2951513_2950020 or NZ_CP042582_1_4032008_4030599 or NZ_CP042582_1_4076570_4075095 or NZ_CP042582_1_5118402_5119871 or NZ_CP042582_1_5355824_5357293 or NZ_CP042582_1_714560_713142 or NZ_CP042582_1_722218_720725
   KEGG R00707; MetaNetX MNXR102301

4. (S)-1-pyrroline-5-carboxylate:NADP+ oxidoreductase (rxn00504_c0), EC 1.2.1.88, 1.5.1.12
   2 H2O + NADP + 1-Pyrroline-5-carboxylate → H+ + L-Glutamate + NADPH  (cytosol)
   Genes: NZ_CP042582_1_1520506_1523526 or NZ_CP042582_1_1991488_1992942 or NZ_CP042582_1_2951513_2950020 or NZ_CP042582_1_4032008_4030599 or NZ_CP042582_1_4076570_4075095 or NZ_CP042582_1_5118402_5119871 or NZ_CP042582_1_5355824_5357293 or NZ_CP042582_1_714560_713142 or NZ_CP042582_1_722218_720725
   KEGG R00708; MetaNetX MNXR106651

5. L-1-Pyrroline-3-hydroxy-5-carboxylate:NAD+ oxidoreductase (rxn03071_c0), EC 1.2.1.88, 1.5.1.12
   2 H2O + NAD + 3-Hydroxy-L-1-pyrroline-5-carboxylate ⇌ H+ + NADH + 4-Hydroxy-L-glutamate  (cytosol)
   Genes: NZ_CP042582_1_1520506_1523526 or NZ_CP042582_1_1991488_1992942 or NZ_CP042582_1_2951513_2950020 or NZ_CP042582_1_4032008_4030599 or NZ_CP042582_1_4076570_4075095 or NZ_CP042582_1_5118402_5119871 or NZ_CP042582_1_5355824_5357293 or NZ_CP042582_1_714560_713142 or NZ_CP042582_1_722218_720725

6. L-1-Pyrroline-3-hydroxy-5-carboxylate:NADP+ oxidoreductase (rxn03072_c0), EC 1.2.1.88, 1.5.1.12
   2 H2O + NADP + 3-Hydroxy-L-1-pyrroline-5-carboxylate ⇌ H+ + NADPH + 4-Hydroxy-L-glutamate  (cytosol)
   Genes: NZ_CP042582_1_1520506_1523526 or NZ_CP042582_1_1991488_1992942 or NZ_CP042582_1_2951513_2950020 or NZ_CP042582_1_4032008_4030599 or NZ_CP042582_1_4076570_4075095 or NZ_CP042582_1_5118402_5119871 or NZ_CP042582_1_5355824_5357293 or NZ_CP042582_1_714560_713142 or NZ_CP042582_1_722218_720725

7. L-erythro-4-Hydroxyglutamate:NAD+ oxidoreductase (rxn03424_c0), EC 1.5.5.2
   2 H+ + NADH + 4-Hydroxy-L-glutamate ⇌ H2O + NAD + L-4-Hydroxyglutamatesemialdehyde  (cytosol)
   Genes: NZ_CP042582_1_1520506_1523526 or NZ_CP042582_1_1991488_1992942 or NZ_CP042582_1_2951513_2950020 or NZ_CP042582_1_4032008_4030599 or NZ_CP042582_1_4076570_4075095 or NZ_CP042582_1_5118402_5119871 or NZ_CP042582_1_5355824_5357293 or NZ_CP042582_1_714560_713142 or NZ_CP042582_1_722218_720725

8. proline oxidase (rxn13741_c0), EC 1.5.5.2
   L-Proline + Ubiquinone-8 → H+ + 1-Pyrroline-5-carboxylate + Ubiquinol-8  (cytosol)
   Genes: NZ_CP042582_1_1520506_1523526

Genes: NZ_CP042582_1_1520506_1523526, NZ_CP042582_1_1991488_1992942, NZ_CP042582_1_2951513_2950020, NZ_CP042582_1_4032008_4030599, NZ_CP042582_1_4076570_4075095, NZ_CP042582_1_5118402_5119871, NZ_CP042582_1_5355824_5357293, NZ_CP042582_1_714560_713142, NZ_CP042582_1_722218_720725